EMBL GEMs Acetobacterium woodii DSM 1030: Tyrosine, Tryptophan, and Phenylalanine Metabolism
Organism: Acetobacterium woodii DSM 1030
22 reactions and 29 genes.
The model file names no subsystems; reactions are grouped by the subsystem or pathway that their identifiers have in BiGG, VMH, KEGG or MetaCyc, so a group may be only a fragment of its pathway.

reaction | equation | compartment | EC | gene rule | PMID
3-deoxy-D-arabino-heptulosonate 7-phosphate synthetase | D-Erythrose 4-phosphate + H2O + Phosphoenolpyruvate => 2-Dehydro-3-deoxy-D-arabino-heptonate 7-phosphate + Phosphate | cytosol | 2.5.1.54 | WP_014355002.1 or WP_014355131.1 | -
3-dehydroquinate synthase | 2-Dehydro-3-deoxy-D-arabino-heptonate 7-phosphate => 3-Dehydroquinate + Phosphate | cytosol | 4.2.3.4 | WP_014356977.1 | -
3-dehydroquinate dehydratase, irreversible | 3-Dehydroquinate => 3-Dehydroshikimate + H2O | cytosol | 4.2.1.10 | WP_014357228.1 | -
Shikimate dehydrogenase | 3-Dehydroshikimate + H+ + NADPH <=> NADP+ + Shikimate | cytosol | 1.1.1.282 | WP_014357094.1 | -
Shikimate kinase | ATP + Shikimate => ADP + H+ + Shikimate 5-phosphate | cytosol | 2.7.1.71 | WP_014357093.1 | -
3-phosphoshikimate 1-carboxyvinyltransferase | Phosphoenolpyruvate + Shikimate 5-phosphate <=> 5-O-(1-Carboxyvinyl)-3-phosphoshikimate + Phosphate | cytosol | 2.5.1.19 | WP_014356976.1 | -
Chorismate synthase | 5-O-(1-Carboxyvinyl)-3-phosphoshikimate => Chorismate + Phosphate | cytosol | 4.2.3.5 | WP_052307093.1 | -
Anthranilate synthase | Chorismate + L-Glutamine => Anthranilate + L-Glutamate + H+ + Pyruvate | cytosol | 4.1.3.27 | WP_014355864.1 or WP_014356417.1 or (WP_014355007.1 and WP_041668705.1) or (WP_014356417.1 and WP_041668705.1) | -
Anthranilate phosphoribosyltransferase | Anthranilate + 5-Phospho-alpha-D-ribose 1-diphosphate => Diphosphate + N-(5-Phospho-D-ribosyl)anthranilate | cytosol | 2.4.2.18 | WP_014356417.1 or WP_041668704.1 | -
Phosphoribosylanthranilate isomerase (irreversible) | N-(5-Phospho-D-ribosyl)anthranilate => 1-(2-Carboxyphenylamino)-1-deoxy-D-ribulose 5-phosphate | cytosol | 5.3.1.24 | WP_014356414.1 | -
Indole-3-glycerol-phosphate synthase | 1-(2-Carboxyphenylamino)-1-deoxy-D-ribulose 5-phosphate + H+ => C'-(3-Indolyl)-glycerol 3-phosphate + CO2 + H2O | cytosol | 4.1.1.48 | WP_014356415.1 | -
Tryptophan synthase (indoleglycerol phosphate) | C'-(3-Indolyl)-glycerol 3-phosphate + L-Serine => Glyceraldehyde 3-phosphate + H2O + L-Tryptophan | cytosol | 4.2.1.20 | (WP_014355160.1 and WP_014356412.1) or (WP_014356412.1 and WP_014356413.1) | -
Tryptophan synthase (indoleglycerol phosphate) | C'-(3-Indolyl)-glycerol 3-phosphate => Glyceraldehyde 3-phosphate + Indole | cytosol | 4.2.1.20 | WP_014356412.1 | -
Tryptophan synthase (indole) | Indole + L-Serine => H2O + L-Tryptophan | cytosol | 4.2.1.20 | WP_014355160.1 or WP_014356413.1 | -
Phenylalanine transaminase | 2-Oxoglutarate + L-Phenylalanine <=> L-Glutamate + Phenylpyruvate | cytosol | 2.6.1.9 | WP_014355754.1 or WP_014356008.1 or WP_014356142.1 or WP_014356598.1 or WP_014356992.1 or WP_014357645.1 | -
Tyrosine transaminase | 2-Oxoglutarate + L-Tyrosine <=> 3-(4-Hydroxyphenyl)pyruvate + L-Glutamate | cytosol | 2.6.1.1, 2.6.1.5, 2.6.1.57 | WP_014355754.1 or WP_014356008.1 or WP_014356142.1 or WP_014356598.1 or WP_014357645.1 | -
Indolepyruvate ferredoxin oxidoreductase (hydroxyphenylpyvurate) | 3-(4-Hydroxyphenyl)pyruvate + CoA + Ferredoxin (oxidized form 4:2) <=> CO2 + H+ + 4 Hydroxyphenylacetyl CoA C29H42N7O18P3S + Ferredoxin (reduced form 4:2) | cytosol | - | WP_014356341.1 and WP_014356342.1 | -
Indolepyruvate ferredoxin oxidoreductase (phenylpyvurate) | CoA + Phenylpyruvate + Ferredoxin (oxidized form 4:2) <=> CO2 + H+ + Phenylacetyl-CoA + Ferredoxin (reduced form 4:2) | cytosol | - | WP_014356341.1 and WP_014356342.1 | -
Indolepyruvate ferredoxin oxidoreductase | CoA + Indolepyruvate + Ferredoxin (oxidized form 4:2) <=> CO2 + H+ + Ferredoxin (reduced form 4:2) + S-2-(indol-3-yl)acetyl-CoA | cytosol | - | WP_014356341.1 and WP_014356342.1 | -
Chorismate mutase | Chorismate => Prephenate | cytosol | 5.4.99.5 | WP_014354690.1 or WP_014355002.1 or WP_014355251.1 | -
Prephenate dehydrogenase | NAD+ + Prephenate => 3-(4-Hydroxyphenyl)pyruvate + CO2 + NADH | cytosol | 1.3.1.12 | WP_014355003.1 | -
Prephenate dehydratase | H+ + Prephenate => CO2 + H2O + Phenylpyruvate | cytosol | 4.2.1.91 | WP_014355251.1 | -

Genes: WP_014356417.1, WP_041668704.1, WP_014355864.1, WP_014355007.1, WP_041668705.1, WP_014354690.1, WP_014355002.1, WP_014355251.1, WP_052307093.1, WP_014355131.1, WP_014356977.1, WP_014357228.1, WP_014356415.1, WP_014356341.1, WP_014356342.1, WP_014355754.1, WP_014356008.1, WP_014356142.1, WP_014356598.1, WP_014356992.1, WP_014357645.1, WP_014355003.1, WP_014356414.1, WP_014356976.1, WP_014357094.1, WP_014357093.1, WP_014355160.1, WP_014356412.1, WP_014356413.1